LPS lipid A biosynthesis in Galbitalea soli

Class: Bacterial outer membrane biogenesis. Proteins placed by automatic annotation (unreviewed entries).

Member: UDP-N-acetylglucosamine diphosphorylase (EC 2.7.7.23); glucosamine-1-phosphate N-acetyltransferase (EC 2.3.1.157). Genes: glmU (G3T37_05085, A0A7C9PM86)
  N-acetyl-alpha-D-glucosamine 1-phosphate + UTP + H(+) = UDP-N-acetyl-alpha-D-glucosamine + diphosphate [RHEA:13509]
  alpha-D-glucosamine 1-phosphate + acetyl-CoA = N-acetyl-alpha-D-glucosamine 1-phosphate + CoA + H(+) [RHEA:13725]
